Propanoyl-CoA degradation in Phyllobacterium sophorae

Class: Metabolic intermediate metabolism. Proteins placed by automatic annotation (unreviewed entries).

Sub-pathway: succinyl-CoA from propanoyl-CoA
Step 1 of 3: propionyl-CoA carboxylase (EC 6.4.1.3). Genes: CU103_29440 (A0A2P7AQL7), CU103_16395 (A0A2P7B9J2)
  propanoyl-CoA + hydrogencarbonate + ATP = (S)-methylmalonyl-CoA + ADP + phosphate + H(+) [RHEA:23720]
